Fatty acid biosynthesis in Aspergillus fumigatiaffinis

Class: Lipid metabolism. Proteins placed by automatic annotation (unreviewed entries).

Member: very-long-chain (3R)-3-hydroxyacyl-CoA dehydratase (EC 4.2.1.134). Genes: CNMCM6805_004721 (A0A8H4GM43), CNMCM6805_007782 (A0A8H4H4Y7)
  a very-long-chain (3R)-3-hydroxyacyl-CoA = a very-long-chain (2E)-enoyl-CoA + H2O [RHEA:45812]
Member: very-long-chain 3-oxoacyl-CoA reductase (EC 1.1.1.330). Genes: CNMCM6805_006760 (A0A8H4MDC4)
  a very-long-chain (3R)-3-hydroxyacyl-CoA + NADP(+) = a very-long-chain 3-oxoacyl-CoA + NADPH + H(+) [RHEA:48680]
